Organism: Quercus lobata
Source: ValleyoakCyc enzyme list, placed on PMN pathways by enzyme name (computationally predicted pathway/genome database)

Reaction steps:
1. UDP-α-D-galactose + a 1,2-diacyl-sn-glycerol => a 1,2-diacyl-3-O-(β-D-galactopyranosyl)-sn-glycerol + UDP + H+ (EC 2.4.1.46)
   enzyme: monogalactosyldiacylglycerol synthase, encoded by QL02P018443, QL02P090333
2. 2 1,2-diacyl-3-O-(β-D-galactopyranosyl)-sn-glycerol => a 1,2-diacyl-sn-glycerol + a 1,2-diacyl-3-O-[β-D-galactosyl-(1→6)-β-D-galactosyl]-sn-glycerol (EC 2.4.1.184)
   enzyme: beta-monogalactosyldiacylglycerol galactosyltransferase, encoded by QL06P013150
3. a 1,2-diacyl-3-O-(β-D-galactopyranosyl)-sn-glycerol + a 1,2-diacyl-3-O-[β-D-galactosyl-(1→6)-β-D-galactosyl]-sn-glycerol => a trigalactosyldiacylglycerol + a 1,2-diacyl-sn-glycerol (EC 2.4.1.184)
   no enzyme is linked to this step in the database
4. a 1,2-diacyl-3-O-(β-D-galactopyranosyl)-sn-glycerol + a trigalactosyldiacylglycerol => a tetragalactosyldiacylglycerol + a 1,2-diacyl-sn-glycerol (EC 2.4.1.184)
   no enzyme is linked to this step in the database
5. UDP-α-D-galactose + a 1,2-diacyl-3-O-(β-D-galactopyranosyl)-sn-glycerol => an α,β-digalactosyldiacylglycerol + UDP + H+ (EC 2.4.1.241)
   enzyme: digalactosyldiacylglycerol synthase, encoded by QL07P036689, QL08P010371, QL08P050007, QL10P004775, QL03P035403
   follows step 1

Genes (8): QL02P018443, QL02P090333, QL06P013150, DGD1, QL08P010371, DGD2, QL10P004775, QL03P035403

The pathway described above is: galactolipid biosynthesis I

Identifier: PWY-401
Synonyms: galactosylglyceride biosynthesis I; glycosylglyceride biosynthesis
Pathway class: Glycolipid Biosynthesis
Evidence in the reference record: computational

Summary (from the reference record of this pathway):
General Info Phosphoglycerides (phospholipids) are major membrane lipids found in nature which have phosphate as their hydrophilic heads. In contrast, the plant plastid (including chloroplast) membrane only has phosphoglycerides as a minor constituent. Instead, glycosylglycerides (glycolipids) are the main membrane lipids, which have sugars as their hydrophilic heads. There are three important glycosylglycerides: monogalactosyldiacylglycerol (MGDG), digalactosyldiacylglycerol (DGDG), and sulfoquinovosyldiacylglycerol (SQDG, see sulfolipid biosynthesis). Both MGDG and DGDG have galactose as the sugar group and are also known as galactolipids. SQDG has sulfoquinovose as the sugar group and is thus known as sulfolipid. All these glycosylglycerides are synthesized within the chloroplast using diacylglycerol (DAG) as the substrate. In plants, DAG and DAG-derived glycosylglycerides are classified as either prokaryotic or eukaryotic. The prokaryotic pathway uses fatty acids synthesized de novo in plastids. Because of the substrate specificity of plastid acyltransferases, the DAG pool made from the prokaryotic pathway has 16-carbon fatty acids at the sn-2 position of glycerol backbone, and 18-carbon at the sn-1 position. The C18/C16 structure is similar to that of cyanobacteria glycerolipids and is called prokaryotic. In the eukaryotic pathway, fatty acids synthesized in plastids are exported to cytosol, and are used in endoplasmic reticulum for the synthesis of DAG. Because of the substrate specificity of ER isozyme acyltransferases, the DAG pool is highly enriched with 18-carbon fatty acids at sn-1 and sn-2 positions. The C18/C18 structure is only found in eukaryotic lipids, and is thus called eukaryotic. About this pathway In Arabidopsis, MGD1 and DGD1 are responsible for the bulk of MGDG and DGDG biosynthesis, respectively. MGD2, MGD3 and DGD2 are of conditional importance in glycolipid biosynthesis when the plants are under phosphate deprivation. In addition to MGDG and DGDG, under certain circumstances, plants can synthesize higher galactosylated forms of galactoglycerolipids by a galactolipid:galactolipid galactosyltransferase (GGGT). The GGGT activity is not detectable in plants under normal growth conditions. Since GGGT activity also generates a DAG molecule, by providing DAG, it is postulated to be involved in remodeling of MGDG or triacylglycerol biosynthesis in extreme conditions.
